One subsystem of EMBL GEMs Halotalea alkalilenta IHB B 13600, a genome-scale metabolic model of Halotalea alkalilenta IHB B 13600: 3 reactions and 4 genes.
The model file names no subsystems; reactions are grouped by the subsystem or pathway that their identifiers have in BiGG, VMH, KEGG or MetaCyc, so a group may be only a fragment of its pathway.

1. HSDx, EC 1.1.1.3
   L-Homoserine + NAD+ <-> L-Aspartate 4-semialdehyde + H+ + NADH  (cytosol)
   Genes: WP_064124630.1

2. L-allo-Threonine Aldolase, EC 4.1.2.5
   L-Allo-threonine -> Acetaldehyde + Glycine  (cytosol)
   Genes: WP_064122059.1 or WP_064123446.1 or WP_064123790.1

3. Threonine aldolase, EC 4.1.2.5
   L-Threonine -> Acetaldehyde + Glycine  (cytosol)
   Genes: WP_064122059.1 or WP_064123446.1 or WP_064123790.1

Genes: WP_064124630.1, WP_064122059.1, WP_064123446.1, WP_064123790.1

Subsystem: Glycine, serine, alanine, and threonine metabolism